A KEGG organism pathway
Organism: Citromicrobium sp. JL477 (Prokaryotes > Bacteria > Alphaproteobacteria > Citromicrobium)
Projected from a reference pathway through KEGG orthologs, so not all of it need apply to this organism.
Only part of this genome's gene assignments is listed here.

Reaction sequence 1 (genes listed for only part of it)
1. Acetyl-[acyl-carrier protein] + Malonyl-[acyl-carrier protein] => Acetoacetyl-[acp]. Reaction R04355.
2. Acetoacetyl-[acp] <=> (3R)-3-Hydroxybutanoyl-[acyl-carrier protein]. Reaction R04533.
3. (3R)-3-Hydroxybutanoyl-[acyl-carrier protein] <=> But-2-enoyl-[acyl-carrier protein]. Reaction R04428.
4. But-2-enoyl-[acyl-carrier protein] <=> Butyryl-[acp]. Butyryl-[acp] + NAD+ <=> But-2-enoyl-[acyl-carrier protein] + NADH + H+ (R04429, EC 1.3.1.9). Catalysed by enoyl-[acyl-carrier protein] reductase I: WG74_02985. Alternatively: Butyryl-[acp] + NADP+ <=> But-2-enoyl-[acyl-carrier protein] + NADPH + H+ (R04430, EC 1.3.1.10). Catalysed by enoyl-[acyl-carrier protein] reductase I: WG74_02985.
5. Butyryl-[acp] + Malonyl-[acyl-carrier protein] => 3-Oxohexanoyl-[acp]. Reaction R04952.
6. 3-Oxohexanoyl-[acp] <=> (3R)-3-Hydroxyhexanoyl-[acyl-carrier protein]. Reaction R04953.
7. (3R)-3-Hydroxyhexanoyl-[acyl-carrier protein] <=> trans-Hex-2-enoyl-[acp]. Reaction R04954.
8. trans-Hex-2-enoyl-[acp] <=> Hexanoyl-[acp]. Hexanoyl-[acp] + NAD+ <=> trans-Hex-2-enoyl-[acp] + NADH + H+ (R04955, EC 1.3.1.9). Catalysed by enoyl-[acyl-carrier protein] reductase I: WG74_02985. Alternatively: Hexanoyl-[acp] + NADP+ <=> trans-Hex-2-enoyl-[acp] + NADPH + H+ (R04956, EC 1.3.1.10). Catalysed by enoyl-[acyl-carrier protein] reductase I: WG74_02985.
9. Hexanoyl-[acp] + Malonyl-[acyl-carrier protein] => 3-Oxooctanoyl-[acp]. Reaction R04957.
10. 3-Oxooctanoyl-[acp] <=> (3R)-3-Hydroxyoctanoyl-[acyl-carrier protein]. Reaction R04536.
11. (3R)-3-Hydroxyoctanoyl-[acyl-carrier protein] <=> trans-Oct-2-enoyl-[acp]. Reaction R04537.
12. trans-Oct-2-enoyl-[acp] <=> Octanoyl-[acp]. Octanoyl-[acp] + NAD+ <=> trans-Oct-2-enoyl-[acp] + NADH + H+ (R04958, EC 1.3.1.9). Catalysed by enoyl-[acyl-carrier protein] reductase I: WG74_02985. Alternatively: Octanoyl-[acp] + NADP+ <=> trans-Oct-2-enoyl-[acp] + NADPH + H+ (R04959, EC 1.3.1.10). Catalysed by enoyl-[acyl-carrier protein] reductase I: WG74_02985.
13. Octanoyl-[acp] + Malonyl-[acyl-carrier protein] => 3-Oxodecanoyl-[acp]. Reaction R04960.
14. 3-Oxodecanoyl-[acp] <=> (3R)-3-Hydroxydecanoyl-[acyl-carrier protein]. Reaction R04534.
15. (3R)-3-Hydroxydecanoyl-[acyl-carrier protein] <=> trans-Dec-2-enoyl-[acp]. Reaction R04535.
16. trans-Dec-2-enoyl-[acp] <=> Decanoyl-[acp]. Decanoyl-[acp] + NAD+ <=> trans-Dec-2-enoyl-[acp] + NADH + H+ (R04961, EC 1.3.1.9). Catalysed by enoyl-[acyl-carrier protein] reductase I: WG74_02985. Alternatively: Decanoyl-[acp] + NADP+ <=> trans-Dec-2-enoyl-[acp] + NADPH + H+ (R04962, EC 1.3.1.10). Catalysed by enoyl-[acyl-carrier protein] reductase I: WG74_02985.
17. Decanoyl-[acp] + Malonyl-[acyl-carrier protein] => 3-Oxododecanoyl-[acp]. Reaction R04963.
18. 3-Oxododecanoyl-[acp] <=> (3R)-3-Hydroxydodecanoyl-[acyl-carrier protein]. Reaction R04964.
19. (3R)-3-Hydroxydodecanoyl-[acyl-carrier protein] <=> trans-Dodec-2-enoyl-[acp]. Reaction R04965.
20. trans-Dodec-2-enoyl-[acp] <=> Dodecanoyl-[acyl-carrier protein]. Dodecanoyl-[acyl-carrier protein] + NAD+ <=> trans-Dodec-2-enoyl-[acp] + NADH + H+ (R04724, EC 1.3.1.9). Catalysed by enoyl-[acyl-carrier protein] reductase I: WG74_02985. Alternatively: Dodecanoyl-[acyl-carrier protein] + NADP+ <=> trans-Dodec-2-enoyl-[acp] + NADPH + H+ (R04725, EC 1.3.1.10). Catalysed by enoyl-[acyl-carrier protein] reductase I: WG74_02985.
21. Dodecanoyl-[acyl-carrier protein] + Malonyl-[acyl-carrier protein] => 3-Oxotetradecanoyl-[acp]. Reaction R04726.
22. 3-Oxotetradecanoyl-[acp] <=> (3R)-3-Hydroxytetradecanoyl-[acyl-carrier protein]. Reaction R04566.
23. (3R)-3-Hydroxytetradecanoyl-[acyl-carrier protein] <=> trans-Tetradec-2-enoyl-[acp]. Reaction R04568.
24. trans-Tetradec-2-enoyl-[acp] <=> Tetradecanoyl-[acp]. Tetradecanoyl-[acp] + NAD+ <=> trans-Tetradec-2-enoyl-[acp] + NADH + H+ (R04966, EC 1.3.1.9). Catalysed by enoyl-[acyl-carrier protein] reductase I: WG74_02985. Alternatively: Tetradecanoyl-[acp] + NADP+ <=> trans-Tetradec-2-enoyl-[acp] + NADPH + H+ (R04967, EC 1.3.1.10). Catalysed by enoyl-[acyl-carrier protein] reductase I: WG74_02985.
25. Tetradecanoyl-[acp] + Malonyl-[acyl-carrier protein] => 3-Oxohexadecanoyl-[acp]. Reaction R04968.
26. 3-Oxohexadecanoyl-[acp] <=> (3R)-3-Hydroxypalmitoyl-[acyl-carrier protein]. Reaction R04543.
27. (3R)-3-Hydroxypalmitoyl-[acyl-carrier protein] <=> trans-Hexadec-2-enoyl-[acp]. Reaction R04544.
28. trans-Hexadec-2-enoyl-[acp] <=> Hexadecanoyl-[acp]. Hexadecanoyl-[acp] + NAD+ <=> trans-Hexadec-2-enoyl-[acp] + NADH + H+ (R04969, EC 1.3.1.9). Catalysed by enoyl-[acyl-carrier protein] reductase I: WG74_02985. Alternatively: Hexadecanoyl-[acp] + NADP+ <=> trans-Hexadec-2-enoyl-[acp] + NADPH + H+ (R04970, EC 1.3.1.10). Catalysed by enoyl-[acyl-carrier protein] reductase I: WG74_02985.

Further reactions
- Acetyl-CoA <=> Malonyl-CoA. ATP + Acetyl-CoA + HCO3- <=> ADP + Orthophosphate + Malonyl-CoA (R00742, EC 6.4.1.2). Catalysed by acetyl-CoA carboxylase, biotin carboxylase subunit: WG74_09190; acetyl-CoA carboxylase carboxyl transferase subunit alpha: WG74_11440; acetyl-CoA carboxylase carboxyl transferase subunit beta: WG74_13720; acetyl-CoA carboxylase biotin carboxyl carrier protein: WG74_09195.
- trans-2,3-Dehydroacyl-[acyl-carrier protein] <=> Acyl-[acyl-carrier protein]. Acyl-[acyl-carrier protein] + NAD+ <=> trans-2,3-Dehydroacyl-[acyl-carrier protein] + NADH + H+ (R01403, EC 1.3.1.9). Catalysed by enoyl-[acyl-carrier protein] reductase I: WG74_02985.
- trans-2,3-Dehydroacyl-[acyl-carrier protein] <=> Acyl-[acyl-carrier protein]. Acyl-[acyl-carrier protein] + NADP+ <=> trans-2,3-Dehydroacyl-[acyl-carrier protein] + NADPH + H+ (R01404, EC 1.3.1.10). Catalysed by enoyl-[acyl-carrier protein] reductase I: WG74_02985.
- (2E)-Octadecenoyl-[acp] <=> Octadecanoyl-[acyl-carrier protein]. (2E)-Octadecenoyl-[acp] + NADH + H+ <=> Octadecanoyl-[acyl-carrier protein] + NAD+ (R07765, EC 1.3.1.9). Catalysed by enoyl-[acyl-carrier protein] reductase I: WG74_02985.

Name of this pathway: Fatty acid biosynthesis - Citromicrobium sp. JL477
KEGG pathway cij00061
Class: Metabolism > Lipid metabolism

Modules complete in this genome
- Fatty acid biosynthesis, elongation (M00083)
